Organism: Thermoplasmatales archaeon BRNA1, genome GCA_000350305.1 (Thermoplasmatota); 6 of 13 orthologous groups of one pathway present.

- PanD, Aspartate 1-decarboxylase (COG0853; EC 4.1.1.11): TALC_01184 (AGI48171.1, 112 aa)
- aPPS, Archaeal pantothenate synthetase (pantoate--beta-alanine ligase, ADP-forming) (COG1701; EC 6.3.2.44): TALC_00077 (AGI47092.1, 249 aa)
- PoK, Archaeal pantoate kinase (COG1829; EC 2.7.1.169): TALC_00145 (AGI47159.1, 288 aa)
- CoaBC, Phosphopantothenoylcysteine synthetase (COG0452; EC 4.1.1.36;EC 6.3.2.5): TALC_00144 (AGI47158.1, 396 aa)
- CAB4, Phosphopantetheine adenylyltransferase (COG1019; EC 2.7.7.3): TALC_00915 (AGI47910.1, 318 aa)
- CoaE, Dephospho-CoA kinase (COG0237; EC 2.7.1.24): TALC_01159 (AGI48147.1, 177 aa)
Not found in this genome: PanB (COG0413), PanE (COG1893), GadA (COG0076), PanC (COG0414), CoaA (COG1072), PanK (COG5146), CoaD (COG0669)

Pathway or system: Pantothenate/CoA biosynthesis.
